MapMan bin: Protein homeostasis > ubiquitin-proteasome system > ubiquitin-fold protein deconjugation > ubiquitin deconjugation > UBP deubiquitinase activities > deubiquitinase (UBP15-21)
Species: Marchantia polymorpha
Database: MapMan bin assignment (PLAZA 5.0)
Identifier: 19.2.3.1.1.6
Parent bin: Protein homeostasis > ubiquitin-proteasome system > ubiquitin-fold protein deconjugation > ubiquitin deconjugation > UBP deubiquitinase activities

Genes assigned to this bin (1):
- Mapoly0021s0012
